KBase model GCF_000015265.1: Exchange and demand reactions
Organism: Nocardioides sp. JS614
88 reactions.

Boundary reactions, extracellular space, leaves the system: Gly-Gln; ARSENOBETAINE; Amylotriose; BET; Gly-Cys; Cytosine; D-Mannitol; Gly-Met; Spermidine; Maltohexaose; gly-asp-L; N-Acetyl-D-glucosamine; Gly-Phe; Ornithine; Thyminose; Glycerol-3-phosphate; Thiamin; Sorbitol; Hg2+; Sucrose; Maltose; Nitrite; Ala-His; Uracil; Ursin; Cys-Gly; H2S2O3; L-Glutamine; Ala-Gln; L-Valine; Cd2+; BIOT; L-alanylglycine; Ala-Leu; GLUM; L-Arabinose; Pb; Allantoin; CO2; L-Arginine; Gly-Tyr; ala-L-asp-L; Gly-Leu; ala-L-glu-L; L-Lysine; Nitrate; gly-glu-L; met-L-ala-L; Xylose; Aminoethanol; L-Leucine; 4-Hydroxy-benzylalcohol; D-Ribose; gly-pro-L; PPi; Putrescine; TRHL; L-Proline; Salicin; L-Isoleucine; Dulcose; D-Mannose; HYXN; ala-L-Thr-L; gly-asn-L; D-Fructose.
Boundary reactions, extracellular space, both ways: Fe2+; Ni2+; Ca2+; O2; H+; Sulfate; Mn2+; Cl-; fe3; K+; Co2+; Phosphate; Cu2+; Zn2+; Mg; D-Glucose; NH3; Na+; H2O.
Boundary reactions, cytosol, leaves the system: Biomass; glycogen(n-1); S-Adenosyl-4-methylthio-2-oxobutanoate.